AGORA2 Pseudomonas putida DLL E4: Vitamin B2 metabolism
Organism: Pseudomonas putida DLL E4
13 reactions and 16 genes.
Reactions are grouped by the subsystem they have in other AGORA2 strains.

1. 3,4-Dihydroxy-2-butanone-4-phosphate synthase, EC 4.1.99.12
   D-ribulose 5-phosphate(2-) => 3,4-dihydroxy-2-butanone 4-phosphate + Formate + H+  (cytoplasm)
   Genes: (Pseudomonas_putida_DLL_E4__.RAST.CDS.3903 or Pseudomonas_putida_DLL_E4__.RAST.CDS.545 or Pseudomonas_putida_DLL_E4__.RAST.CDS.533 or Pseudomonas_putida_DLL_E4__.RAST.CDS.2764) and (Pseudomonas_putida_DLL_E4__.RAST.CDS.3903 or Pseudomonas_putida_DLL_E4__.RAST.CDS.2764 or Pseudomonas_putida_DLL_E4__.RAST.CDS.539 or Pseudomonas_putida_DLL_E4__.RAST.CDS.533)
   MetaNetX MNXR26412

2. riboflavin synthase, EC 2.5.1.9
   4-(1-D-Ribitylamino)-5-aminouracil + 3,4-dihydroxy-2-butanone 4-phosphate => 6,7-Dimethyl-8-(1-D-ribityl)lumazine + 2 H2O + phosphate  (cytoplasm)
   Genes: Pseudomonas_putida_DLL_E4__.RAST.CDS.534
   MetaNetX MNXR82301

3. riboflavin synthase, EC 2.5.1.9
   2 6,7-Dimethyl-8-(1-D-ribityl)lumazine => 4-(1-D-Ribitylamino)-5-aminouracil + Riboflavin  (cytoplasm)
   Genes: Pseudomonas_putida_DLL_E4__.RAST.CDS.532 or Pseudomonas_putida_DLL_E4__.RAST.CDS.3431
   MetaNetX MNXR84099

4. Riboflavin Kinase, EC 2.7.1.26
   ATP + Riboflavin => ADP + FMN + H+  (cytoplasm)
   Genes: Pseudomonas_putida_DLL_E4__.RAST.CDS.630 and Pseudomonas_putida_DLL_E4__.RAST.CDS.630
   KEGG R00549; MetaNetX MNXR103429

5. FMN Adenylyltransferase, EC 2.7.7.2
   ATP + FMN + H+ => FAD + Diphosphate  (cytoplasm)
   Genes: Pseudomonas_putida_DLL_E4__.RAST.CDS.630 and Pseudomonas_putida_DLL_E4__.RAST.CDS.630
   Rhea 17240; KEGG R00161; MetaNetX MNXR95501

6. FMN reductase, EC 1.5.1.29
   FMN + H+ + NADH => Reduced FMN + NAD+  (cytoplasm)
   Genes: Pseudomonas_putida_DLL_E4__.RAST.CDS.238
   MetaNetX MNXR69003

7. Ferroxidase, EC 1.16.3.1
   4 Fe2+ + 4 H+ + O2 => 4 Fe3+ + 2 H2O  (cytoplasm)
   Genes: Pseudomonas_putida_DLL_E4__.RAST.CDS.4698
   MetaNetX MNXR2250

8. GTP cyclohydrolase II, EC 3.5.4.25
   GTP + 3 H2O => 2,5-Diamino-6-hydroxy-4-(5-phosphoribosylamino)-pyrimidine + Formate + 2 H+ + Diphosphate  (cytoplasm)
   Genes: Pseudomonas_putida_DLL_E4__.RAST.CDS.2764 or Pseudomonas_putida_DLL_E4__.RAST.CDS.539 or Pseudomonas_putida_DLL_E4__.RAST.CDS.533 or Pseudomonas_putida_DLL_E4__.RAST.CDS.3903
   MetaNetX MNXR2835

9. diaminohydroxyphosphoribosylaminopyrimidine deaminase, EC 3.5.4.26
   2,5-Diamino-6-hydroxy-4-(5-phosphoribosylamino)-pyrimidine + H2O + H+ => 5-Amino-6-(5-phosphoribosylamino)uracil + Ammonium  (cytoplasm)
   Genes: Pseudomonas_putida_DLL_E4__.RAST.CDS.531 and Pseudomonas_putida_DLL_E4__.RAST.CDS.531
   MetaNetX MNXR82287

10. 5-amino-6-(5-phosphoribosylamino)uracil reductase, EC 1.1.1.193
   5-Amino-6-(5-phosphoribosylamino)uracil + H+ + NADPH => 5-Amino-6-(5-phosphoribitylamino)uracil + NADP+  (cytoplasm)
   Genes: Pseudomonas_putida_DLL_E4__.RAST.CDS.531
   MetaNetX MNXR745

11. pyrimidine phosphatase, EC 3.1.3.-
   5-Amino-6-(5-phosphoribitylamino)uracil + H2O => 4-(1-D-Ribitylamino)-5-aminouracil + phosphate  (cytoplasm)
   MetaNetX MNXR4352

12. GTP diphosphokinase, EC 2.7.6.5
   ATP + GTP => AMP + Guanosine 3-diphosphate 5-triphosphate + H+  (cytoplasm)
   Genes: Pseudomonas_putida_DLL_E4__.RAST.CDS.1278 or Pseudomonas_putida_DLL_E4__.RAST.CDS.1666 or Pseudomonas_putida_DLL_E4__.RAST.CDS.6037
   MetaNetX MNXR69192

13. 5-Nucleotidase (dTMP), EC 3.1.3.35, 3.1.3.5, 3.1.3.89
   H2O + NMN => phosphate + N-Ribosylnicotinamide  (cytoplasm)
   Genes: Pseudomonas_putida_DLL_E4__.RAST.CDS.2414
   MetaNetX MNXR15016